Lipid IV(A) biosynthesis in Mixta gaviniae

Class: Glycolipid biosynthesis. Proteins placed by automatic annotation (unreviewed entries).

Sub-pathway: lipid IV(A) from (3R)-3-hydroxytetradecanoyl-[acyl-carrier-protein] and UDP-N-acetyl-alpha-D-glucosamine
Step 1 of 6: acyl-[acyl-carrier-protein]--UDP-N-acetylglucosamine O-acyltransferase (EC 2.3.1.129). Genes: lpxA (C2E15_04800, A0A1X1E3E4)
  a (3R)-hydroxyacyl-[ACP] + UDP-N-acetyl-alpha-D-glucosamine = a UDP-3-O-[(3R)-3-hydroxyacyl]-N-acetyl-alpha-D-glucosamine + holo-[ACP] [RHEA:67812]
Step 2 of 6: UDP-3-O-acyl-N-acetylglucosamine deacetylase (EC 3.5.1.108). Genes: lpxC (C2E15_04350, A0A1X1E913)
  a UDP-3-O-[(3R)-3-hydroxyacyl]-N-acetyl-alpha-D-glucosamine + H2O = a UDP-3-O-[(3R)-3-hydroxyacyl]-alpha-D-glucosamine + acetate [RHEA:67816]
Step 3 of 6: UDP-3-O-(3-hydroxymyristoyl)glucosamine N-acyltransferase (EC 2.3.1.191). Genes: lpxD (C2E15_04790, A0A1X1E3F5)
  a UDP-3-O-[(3R)-3-hydroxyacyl]-alpha-D-glucosamine + a (3R)-hydroxyacyl-[ACP] = a UDP-2-N,3-O-bis[(3R)-3-hydroxyacyl]-alpha-D-glucosamine + holo-[ACP] + H(+) [RHEA:53836]
  UDP-3-O-[(3R)-3-hydroxytetradecanoyl]-alpha-D-glucosamine + (3R)-hydroxytetradecanoyl-[ACP] = UDP-2-N,3-O-bis[(3R)-3-hydroxytetradecanoyl]-alpha-D-glucosamine + holo-[ACP] + H(+) [RHEA:17817]
Step 4 of 6: UDP-2,3-diacylglucosamine diphosphatase (EC 3.6.1.54). Genes: lpxH (C2E15_06160, A0A1X1DAV9)
  UDP-2-N,3-O-bis[(3R)-3-hydroxytetradecanoyl]-alpha-D-glucosamine + H2O = 2-N,3-O-bis[(3R)-3-hydroxytetradecanoyl]-alpha-D-glucosaminyl 1-phosphate + UMP + 2 H(+) [RHEA:25213]
Step 5 of 6: lipid-A-disaccharide synthase (EC 2.4.1.182). Genes: lpxB (C2E15_04805, A0A2L0ID78)
  a lipid X + a UDP-2-N,3-O-bis[(3R)-3-hydroxyacyl]-alpha-D-glucosamine = a lipid A disaccharide + UDP + H(+) [RHEA:67828]
  2-N,3-O-bis[(3R)-3-hydroxytetradecanoyl]-alpha-D-glucosaminyl 1-phosphate + UDP-2-N,3-O-bis[(3R)-3-hydroxytetradecanoyl]-alpha-D-glucosamine = lipid A disaccharide (E. coli) + UDP + H(+) [RHEA:22668]
Step 6 of 6: tetraacyldisaccharide 4'-kinase (EC 2.7.1.130). Genes: lpxK (C2E15_07660, A0A1X1EDZ7)
  a lipid A disaccharide + ATP = a lipid IVA + ADP + H(+) [RHEA:67840]
